Butanoate metabolism - Dehalogenimonas etheniformans
KEGG pathway deth00650
Organism: Dehalogenimonas etheniformans (Prokaryotes > Bacteria > Chloroflexota > Dehalogenimonas)
Genes are placed on KEGG's reference pathway by orthology. The organism may not use every step.
Class: Metabolism > Carbohydrate metabolism

[Reactions]
* Pyruvate => (S)-2-Acetolactate. (S)-2-Acetolactate + CO2 <=> 2 Pyruvate (R00226, EC 2.2.1.6). Catalysed by acetolactate synthase I/II/III large subunit: ilvB (HX448_05240); acetolactate synthase I/III small subunit: ilvN (HX448_05245).
* Pyruvate => Acetyl-CoA. 2 Reduced ferredoxin + Acetyl-CoA + CO2 + 2 H+ <=> 2 Oxidized ferredoxin + Pyruvate + CoA (R01196, EC 1.2.7.1, 1.2.7.11). Catalysed by pyruvate ferredoxin oxidoreductase alpha subunit: porA (HX448_05645); pyruvate ferredoxin oxidoreductase beta subunit: HX448_05650; pyruvate ferredoxin oxidoreductase delta subunit: HX448_05640; pyruvate ferredoxin oxidoreductase gamma subunit: HX448_05635; 2-oxoglutarate/2-oxoacid ferredoxin oxidoreductase subunit alpha: HX448_04595; 2-oxoglutarate/2-oxoacid ferredoxin oxidoreductase subunit beta: HX448_04600.
* Crotonoyl-CoA <=> (S)-3-Hydroxybutanoyl-CoA. (S)-3-Hydroxybutanoyl-CoA <=> Crotonoyl-CoA + H2O (R03026, EC 4.2.1.150). Catalysed by short-chain-enoyl-CoA hydratase: HX448_09270.
* (S)-3-Hydroxybutanoyl-CoA <=> Acetoacetyl-CoA. (S)-3-Hydroxybutanoyl-CoA + NADP+ <=> Acetoacetyl-CoA + NADPH + H+ (R01976, EC 1.1.1.157). Catalysed by 3-hydroxybutyryl-CoA dehydrogenase: HX448_09275.

[Compounds on the reference map, across all species]
Pyruvate; Acetyl-CoA; L-Glutamate; 2-Oxoglutarate; Succinate; Succinyl-CoA; Fumarate; Methanol; Butanoyl-CoA; Acetoacetate; Acetone; Succinate semialdehyde; Butanoic acid; Acetoacetyl-CoA; 4-Aminobutanoate; (S)-3-Hydroxy-3-methylglutaryl-CoA; (R)-Malate; Diacetyl; (R)-Acetoin; Crotonoyl-CoA; 4-Hydroxybutanoic acid; (R)-3-Hydroxybutanoate; (S)-3-Hydroxybutanoyl-CoA; Maleic acid; Butanal; (S)-Acetoin; Propan-2-ol; Vinylacetyl-CoA; Glutaconyl-1-CoA; Butanoylphosphate; 2-Hydroxyglutarate; (R,R)-Butane-2,3-diol; (S,S)-Butane-2,3-diol; 2-Hydroxyglutaryl-CoA; (R)-3-Hydroxybutanoyl-CoA; (R)-3-((R)-3-Hydroxybutanoyloxy)butanoate; (S)-2-Acetolactate; 1-Butanol; Poly-beta-hydroxybutyrate; 3-Butynoate; 3-Butyn-1-al; 3-Butyn-1-ol; 4-Hydroxybutyryl-CoA; Methyl acetate; meso-2,3-Butanediol; Propane; Butane

[Related pathways]
* Glycolysis / Gluconeogenesis; Citrate cycle (TCA cycle); Alanine, aspartate and glutamate metabolism; Arginine and proline metabolism; Pyruvate metabolism; Vitamin B6 metabolism
